L-threonine biosynthesis in Acidisarcina polymorpha

Class: Amino-acid biosynthesis. Proteins placed by automatic annotation (unreviewed entries).

Sub-pathway: L-threonine from L-aspartate
Step 1 of 5: aspartate kinase (EC 2.7.2.4). Genes: ACPOL_1164 (A0A2Z5FUT9)
  L-aspartate + ATP = 4-phospho-L-aspartate + ADP [RHEA:23776]
Step 3 of 5: homoserine dehydrogenase (EC 1.1.1.3). Genes: ACPOL_5970 (A0A2Z5G950)
  L-homoserine + NADP(+) = L-aspartate 4-semialdehyde + NADPH + H(+) [RHEA:15761]
Step 4 of 5: homoserine kinase (EC 2.7.1.39). Genes: thrB (ACPOL_0146, A0A2Z5FS15)
  L-homoserine + ATP = O-phospho-L-homoserine + ADP + H(+) [RHEA:13985]
